Aminobenzoate degradation - Agrilutibacter terrestris
KEGG pathway lsx00627
Organism: Agrilutibacter terrestris (Prokaryotes > Bacteria > other Gammaproteobacteria > Agrilutibacter)
The steps and any description are KEGG's general ones. This genome's genes are matched to them by orthology.
Class: Metabolism > Xenobiotics biodegradation and metabolism

[Reactions]
* Benzoyl phosphate => Benzoate. Benzoyl phosphate + H2O <=> Benzoate + Orthophosphate (R01421, EC 3.6.1.7). Catalysed by acylphosphatase: H8B22_10240.
* Benzamide => Benzoate. Benzamide + H2O <=> Benzoate + Ammonia (R05590, EC 3.5.1.4). Catalysed by amidase: H8B22_10565.
